One subsystem of 441162.11 (emmamglass/ProbioticsAndWomensHealth), a genome-scale metabolic model of Burkholderia oklahomensis C6786: 11 reactions and 23 genes.
The model file names no subsystems; reactions are grouped by the subsystem or pathway that their identifiers have in BiGG, VMH, KEGG or MetaCyc, so a group may be only a fragment of its pathway.
The model names genes by KEGG entries, such as bok:DM82_3604. These are probably homologs, not this organism's own genes.

- cis-2-Methyl-5-isopropylhexa-2,5-dienoyl-CoA + H2O <=> 3-Hydroxy-2,6-dimethyl-5-methylene-heptanoyl-CoA in the cytosol. cis-2-Methyl-5-isopropylhexa-2,5-dienoyl-CoA hydro-lyase (EC 4.2.1.17), encoded by bok:DM82_3604 or boc:BG90_5392 or svu:B1H20_33595 or boc:BG90_1514 or scy:SCATT_50870 or bok:DM82_2716.
- trans-2-Methyl-5-isopropylhexa-2,5-dienoyl-CoA + H2O <=> 3-Hydroxy-2,6-dimethyl-5-methylene-heptanoyl-CoA in the cytosol. trans-2-Methyl-5-isopropylhexa-2,5-dienoyl-CoA hydro-lyase (EC 4.2.1.17), encoded by bok:DM82_3604 or boc:BG90_5392 or svu:B1H20_33595 or boc:BG90_1514 or scy:SCATT_50870 or bok:DM82_2716.
- (+)-Limonene + NADPH + O2 + H+ => Limonene oxide + H2O + NADP in the cytosol. limonene,NADPH:oxygen oxidoreductase (EC 1.14.13.107), encoded by ssyi:EKG83_15850 or phb:HYN04_12230.
- Limonene + NADH + O2 + H+ => (4S)-Limonene-1,2-epoxide + H2O + NAD in the cytosol. (S)-limonene,NADH:oxygen oxidoreductase (EC 1.14.13.107), encoded by ssyi:EKG83_15850 or phb:HYN04_12230.
- NADH + O2 + H+ + (+)-Limonene => H2O + NAD + Limonene oxide in the cytosol. Limonene 1,2-Monooxygenase (EC 1.14.13.107), encoded by ssyi:EKG83_15850 or phb:HYN04_12230.
- NADPH + O2 + H+ + Limonene => H2O + NADP + (4S)-Limonene-1,2-epoxide in the cytosol. (S)-limonene,NADPH:oxygen oxidoreductase (EC 1.14.13.107), encoded by ssyi:EKG83_15850 or phb:HYN04_12230.
- (4S,7R)-4-Isopropenyl-7-methyl-2-oxo-oxepanone + H2O => (3S)-6-Hydroxy-3-isopropenyl-heptanoate + H+ in the cytosol. 4-isopropenyl-7-methyloxepan-2-one lactonohydrolase (EC 3.1.1.83), encoded by lmoi:VV02_16325 or mgk:FSB76_22210 or hsw:Hsw_2878 or kphy:AOZ06_24390 or brc:BCCGELA001_30945 or mfj:MFLOJ_45320 or lmoi:VV02_08280 or boc:BG90_969.
- Perillyl alcohol + NAD <=> Perillaldehyde + NADH + H+ in the cytosol. Perillyl-alcohol:NAD+ oxidoreductase (EC 1.1.1.144), encoded by ag:AAC25032.
- Perillaldehyde + H2O + NAD <=> Perillic acid + NADH + 2 H+ in the cytosol. Aldehyde:NAD+ oxidoreductase (EC 1.2.1.3), encoded by bxe:Bxe_A0172 or sld:T261_0279 or bok:DM82_450 or boc:BG90_3256 or bok:DM82_5641.
- (1R,2R,4S)-1-methyl-4-(prop-1-en-2-yl)cyclohexane-1,2-diol => H2O + (4S)-Limonene-1,2-epoxide in the cytosol. limonene-1,2-epoxide hydrolase (EC 3.3.2.8), encoded by pla:Plav_1138.
- Limonene-1,2-diol => Limonene oxide + H2O in the cytosol. limonene-1,2-epoxide hydrolase (EC 3.3.2.8), encoded by pla:Plav_1138.

Genes: bok:DM82_3604, boc:BG90_5392, svu:B1H20_33595, boc:BG90_1514, scy:SCATT_50870, bok:DM82_2716, bxe:Bxe_A0172, sld:T261_0279, bok:DM82_450, boc:BG90_3256, bok:DM82_5641, ssyi:EKG83_15850, phb:HYN04_12230, lmoi:VV02_16325, mgk:FSB76_22210, hsw:Hsw_2878, kphy:AOZ06_24390, brc:BCCGELA001_30945, mfj:MFLOJ_45320, lmoi:VV02_08280, boc:BG90_969, ag:AAC25032, pla:Plav_1138

Subsystem: Limonene and pinene degradation